A KEGG organism pathway
Organism: Caldanaerobacter subterraneus subsp. tengcongensis (Prokaryotes > Bacteria > Clostridia > Caldanaerobacter)
Genes are placed on KEGG's reference pathway by orthology. The organism may not use every step.

[Reactions]
- D-Ribose 5-phosphate + D-Glyceraldehyde 3-phosphate + L-Glutamine => Pyridoxal phosphate. D-Ribose 5-phosphate + D-Glyceraldehyde 3-phosphate + L-Glutamine <=> Pyridoxal phosphate + L-Glutamate + 3 H2O + Orthophosphate (R10089, EC 4.3.3.6). Catalysed by pyridoxal 5'-phosphate synthase pdxS subunit: Snz1 (TTE0823); pyridoxal 5'-phosphate synthase pdxT subunit: Pdx2 (TTE0822).
- O-Phospho-4-hydroxy-L-threonine => 4-Hydroxy-L-threonine. O-Phospho-4-hydroxy-L-threonine + H2O <=> 4-Hydroxy-L-threonine + Orthophosphate (R05086, EC 4.2.3.1). Catalysed by threonine synthase: ThrC2 (TTE2619).

Name of this pathway: Vitamin B6 metabolism - Caldanaerobacter subterraneus subsp. tengcongensis
KEGG pathway tte00750
Class: Metabolism > Metabolism of cofactors and vitamins

[Modules complete in this genome]
- Pyridoxal phosphate biosynthesis, R5P + glyceraldehyde-3P + glutamine => pyridoxal-P (M00916)
